TRNA-queuosine biosynthesis in Limimaricola cinnabarinus

Class: tRNA modification. Proteins placed by automatic annotation (unreviewed entries).

Member: preQ1 synthase (EC 1.7.1.13). Genes: queF (CJ301_15040, A0A2G1MD85)
  7-aminomethyl-7-carbaguanine + 2 NADP(+) = 7-cyano-7-carbaguanine + 2 NADPH + 3 H(+) [RHEA:13409]
Member: tRNA-guanosine(34) preQ1 transglycosylase (EC 2.4.2.29). Genes: tgt (CJ301_11660, A0A2G1MF43)
  7-aminomethyl-7-carbaguanine + guanosine(34) in tRNA = 7-aminomethyl-7-carbaguanosine(34) in tRNA + guanine [RHEA:24104]
Member: S-adenosylmethionine:tRNA ribosyltransferase-isomerase (EC 2.4.99.17). Genes: queA (CJ301_11525, A0A2G1MF51)
  7-aminomethyl-7-carbaguanosine(34) in tRNA + S-adenosyl-L-methionine = epoxyqueuosine(34) in tRNA + adenine + L-methionine + 2 H(+) [RHEA:32155]
Member: epoxyqueuosine reductase (EC 1.17.99.6). Genes: queG (CJ301_14230, A0A2G1MDN5)
  epoxyqueuosine(34) in tRNA + AH2 = queuosine(34) in tRNA + A + H2O [RHEA:32159]
